# Caspase-8 (Caspase-3, CASP3, UniProt Q08DY9)

Organism: Bos taurus
EC: 3.4.22.56

## Regulation
Caspase-8 activates (+) Caspase-3
Pro-Caspase-8 activates (+) Caspase-8
FLICE-RIP2 Complex inhibits (-) Caspase-8
Tyrosine-protein phosphatase non-receptor type 13 inhibits (-) Caspase-8
Caspase-8 activates (+) Caspase-7

## Function
Involved in the activation cascade of caspases responsible for apoptosis execution. At the onset of apoptosis it proteolytically cleaves poly(ADP-ribose) polymerase (PARP) at a '216-Asp-|-Gly-217' bond. Cleaves and activates sterol regulatory element binding proteins (SREBPs) between the basic helix-loop-helix leucine zipper domain and the membrane attachment domain. Cleaves and activates caspase-6, -7 and -9. Involved in the cleavage of huntingtin. Triggers cell adhesion in sympathetic neurons through RET cleavage (By similarity).